ABC transporters - Malaciobacter marinus
KEGG pathway amar02010
Organism: Malaciobacter marinus (Prokaryotes > Bacteria > Campylobacterota > Malaciobacter)
Derived from the reference map by orthology, which does not show that the pathway is active here.
Class: Environmental Information Processing > Membrane transport

[Interactions and regulation (reference wiring, genes placed by orthology)]
Orthophosphate is linked to the complex of pstB/AMRN_0923 [pstB] + pstA/AMRN_0922 [pstA] + pstC/AMRN_0921 [pstC] + pstS/AMRN_0920 [pstS] (relation type not given).
Molybdate/Tungstate is linked to the complex of AMRN_1974 [wtpC] + AMRN_1973 [wtpB] + AMRN_1975 [wtpA] (relation type not given).
Tungstate is linked to the complex of tupC + tupB + tupA (relation type not given).
Fe3+ is linked to the complex of AMRN_2363 [afuC] + AMRN_2362 [afuB] + AMRN_2361 [afuA] (relation type not given).
Molybdate is linked to the complex of modC + modB/AMRN_1264 [modB] + modA/AMRN_1265 [modA]/AMRN_2491 [modA] (relation type not given).
Lipoprotein is linked to the complex of AMRN_0664 [lolD] + lolC (relation type not given).
S-Methyl-L-cysteine is linked to the complex of AMRN_0424 [yxeN] + AMRN_0425 [yxeM] (relation type not given).
Lipopolysaccharide is linked to the complex of lptB + lptG + lptF (relation type not given).
L-Valine/L-Leucine/L-Isoleucine is linked to the complex of livF + livG + livM + livH + livK/AMRN_2076 [livK] (relation type not given).
D-Methionine is linked to the complex of metN + metI + metQ (relation type not given).
Nickel(2+) is linked to the complex of nikE + nikD + nikC + nikB + nikA (relation type not given).
Phospholipid is linked to the complex of mlaF + mlaE + mlaC + mlaD (relation type not given).
Zinc cation is linked to the complex of AMRN_0678 [znuC] + AMRN_0679 [znuB] + AMRN_0790 [znuA]/AMRN_0958 [znuA] (relation type not given).
AI-2/D-Ribose/D-Xylose is linked to AMRN_1198 [rbsB] (relation type not given).
Cobalt ion is linked to the complex of cbiQ + cbiM + cbiO (relation type not given).
Nickel is linked to the complex of cbiQ + cbiM + cbiO + AMRN_1890 [cbiK]/AMRN_2310 [cbiK] (relation type not given).

[Genes]
tupA (AMRN_1978): tungsten ABC transporter TupABC, periplasmic tungstate-binding protein [K05772]
tupB (AMRN_1977): tungsten ABC transporter TupABC, permease protein [K05773]
tupC (AMRN_1976): tungsten ABC transporter TupABC, ATP-binding protein [K06857; EC 7.3.2.6]
AMRN_1975: molybdate/sulfate/tungstate ABC transporter, periplasmic substrate-binding protein [K15495]
AMRN_1973: molybdate/sulfate/tungstate ABC transporter, permease protein [K15496]
AMRN_1974: molybdate/sulfate/tungstate ABC transporter, ATP-binding protein [K15497; EC 7.3.2.5, 7.3.2.6]
AMRN_1265: molybdenum ABC transporter, periplasmic substrate-binding protein [K02020]
modA (AMRN_1269): molybdenum ABC transporter ModABC, periplasmic molybdate-binding protein [K02020]
AMRN_2491: extracellular solute-binding protein [K02020]
AMRN_1264: molybdenum ABC transporter, permease protein [K02018]
modB (AMRN_1267): molybdenum ABC transporter ModABC, permease protein [K02018]
modC (AMRN_1266): molybdenum ABC transporter ModABC, ATP-binding protein [K02017; EC 7.3.2.5]
AMRN_2361: iron(III)/spermidine/putrescine ABC transporter, periplasmic substrate-binding protein [K02012]
AMRN_2362: iron(III)/spermidine/putrescine ABC transporter, permease protein [K02011]
AMRN_2363: iron(III)/spermidine/putrescine ABC transporter, ATP-binding protein [K02010; EC 7.2.2.7]
mlaC (AMRN_1083): lipid asymmetry ABC transporter MlaABCDEF, periplasmic component MlaC [K07323]
mlaD (AMRN_0283): lipid asymmetry ABC transporter MlaABCDEF, periplasmic component MlaD [K02067]
mlaE (AMRN_0285): lipid asymmetry ABC transporter MlaABCDEF, permease component MlaE [K02066]
mlaF (AMRN_0284): lipid asymmetry ABC transporter MlaABCDEF, ATPase component MlaF [K02065]
AMRN_1198: ABC transporter, periplasmic substrate-binding protein [K10439]
pstS (AMRN_0231): phosphate ABC transporter, periplasmic phosphate-binding protein [K02040]
AMRN_0920: phosphate ABC transporter, periplasmic phosphate-binding protein [K02040]
pstC (AMRN_0229): phosphate ABC transporter, permease protein [K02037]
AMRN_0921: phosphate ABC transporter, permease protein [K02037]
pstA (AMRN_0228): phosphate ABC transporter, permease protein (DUF3333 domain) [K02038]
AMRN_0922: phosphate ABC transporter, permease protein [K02038]
pstB (AMRN_0227): phosphate ABC transporter, ATP-binding protein [K02036; EC 7.3.2.1]
AMRN_0923: phosphate ABC transporter, ATP-binding protein [K02036; EC 7.3.2.1]
AMRN_0425: amino acid ABC transporter, periplasmic amino acid-binding protein [K16961]
AMRN_0424: amino acid ABC transporter, permease protein [K16962]
livK (AMRN_1466): high-affinity branched-chain amino acid ABC transporter, periplasmic Leu/Ile/Val-binding protein [K01999]
AMRN_2076: periplasmic ligand-binding domain-containing protein [K01999]
livH (AMRN_1465): high-affinity branched-chain amino acid ABC transporter, permease protein [K01997]
livM (AMRN_1464): high-affinity branched-chain amino acid ABC transporter, permease protein [K01998]
livG (AMRN_1463): high-affinity branched-chain amino acid ABC transporter, ATP-binding protein [K01995]
livF (AMRN_1462): high-affinity branched-chain amino acid ABC transporter, ATP-binding protein [K01996]
metQ (AMRN_1683): DL-methionine ABC transporter MetINQ, substrate-binding protein [K02073]
metI (AMRN_1684): DL-methionine ABC transporter MetINQ, permease protein [K02072]
metN (AMRN_1685): DL-methionine ABC transporter MetINQ, ATP-binding protein [K02071]
nikA (AMRN_0772): nickel ABC transporter, periplasmic substrate-binding protein [K15584]
nikB (AMRN_0771): nickel ABC transporter, permease protein [K15585]
nikC (AMRN_0770): nickel ABC transporter, permease protein [K15586]
nikD (AMRN_0769): nickel ABC transporter, ATP-binding protein [K15587; EC 7.2.2.11]
nikE (AMRN_0768): nickel ABC transporter, ATP-binding protein [K10824; EC 7.2.2.11]
AMRN_0790: metal ion ABC transporter, periplasmic metal-binding protein [K09815]
AMRN_0958: metal-binding protein, ZntC/ZnuA family [K09815]
AMRN_0679: metal ion ABC transporter, membrane protein [K09816]
AMRN_0678: metal ion ABC transporter, ATP-binding protein [K09817; EC 7.2.2.20]
cbiM (AMRN_2309): cobalt/nickel ECF transporter CbiMNQO, S component CbiM [K02007]
cbiQ (AMRN_2307): cobalt/nickel ECF transporter CbiMNQO, T component CbiQ [K02008]
cbiO (AMRN_2306): cobalt/nickel ECF transporter CbiMNQO, A component, ATP-binding protein CbiO [K02006]
AMRN_1890: DUF4198 domain-containing protein [K10094]
AMRN_2310: DUF4198 domain-containing protein [K10094]
AMRN_1814: putative membrane protein [K16915]
lolC (AMRN_1614): lipoprotein releasing system, transmembrane protein, LolC/E family [K09808]
AMRN_0664: ABC transporter, ATP-binding protein [K09810; EC 7.6.2.-]
lptF (AMRN_2638): lipooligosaccharide transport system, ABC transporter permease component LptF [K07091]
lptG (AMRN_0843): lipooligosaccharide transport system, ABC transporter permease component LptG [K11720]
lptB (AMRN_1326): lipooligosaccharide transport system, ABC transporter ATP-binding component LptB [K06861; EC 7.5.2.5]
ftsX (AMRN_1124): cell division protein FtsX [K09811]
ftsE (AMRN_1125): cell division ATP-binding protein FtsE [K09812]
AMRN_0430: ABC transporter, ATP-binding/permease components [K14698; EC 7.-.-.-]
AMRN_2296: ABC transporter, ATP-binding/permease components [K14698; EC 7.-.-.-]
AMRN_0429: ABC transporter, ATP-binding/permease components [K14699; EC 7.-.-.-]
AMRN_2295: ABC transporter, ATP-binding/permease components [K14699; EC 7.-.-.-]
msbA (AMRN_1805): lipid A export ATP-binding/permease protein [K11085; EC 7.5.2.6]
AMRN_1598: type I secretion system ATPase/permease, LssB family [K12541]
AMRN_2579: type I secretion system ATPase/permease, LssB family [K12541]
